Glycerophospholipid metabolism in Mycobacterium intracellulare MOTT-64
Subsystem of Path2Models BMID000000140280, a genome-scale metabolic model of Mycobacterium intracellulare MOTT-64. It holds 12 reactions and 14 genes.
The model assigns no subsystems; reactions are grouped by the KEGG pathway of their KEGG reaction, so a group may be only a fragment of its pathway. Arrows are two-way because the pipeline did not curate directions.

- H(+) + CMP + 3-sn-phosphatidyl-L-serine ⇌ a CDP-diacylglycerol + L-serine in the intracellular. CDP-diacylglycerol:L-serine 3-phosphatidyltransferase (EC 2.7.8.8), encoded by pssA [OCQ_47200].
- H(+) + diphosphate(3-) + a CDP-diacylglycerol ⇌ H(+) + a 1,2-diacylglycerol-3-phosphate + CTP(3-) in the intracellular. CTP:phosphatidate cytidyltransferase (EC 2.7.7.41), encoded by OCQ_RS17935 [OCQ_36810].
- a 1,2-diacylglycerol-3-phosphate + CoA ⇌ 1-acyl-sn-glycerol 3-phosphate + acyl-CoA in the intracellular. acyl-CoA:1-acyl-sn-glycerol-3-phosphate 2-O-acyltransferase (EC 2.3.1.51), encoded by OCQ_RS10685 [OCQ_21700].
- CoA + 1-acyl-sn-glycerol 3-phosphate ⇌ acyl-CoA + sn-glycerol 3-phosphate(2-) in the intracellular. acyl-CoA:sn-glycerol-3-phosphate 1-O-acyltransferase (EC 2.3.1.15), encoded by OCQ_RS07505 [OCQ_15160] or OCQ_RS15235 [OCQ_31310].
- H2O + sn-glycero-3-phosphoethanolamine zwitterion ⇌ H(+) + ethanolamine + sn-glycerol 3-phosphate(2-) in the intracellular. sn-Glycero-3-phosphoethanolamine glycerophosphohydrolase (EC 3.1.4.2, 3.1.4.46), encoded by OCQ_RS00935 [OCQ_01900] or OCQ_RS02460 [OCQ_05000].
- ethanolamine + 3-sn-phosphatidyl-L-serine ⇌ sn-glycero-3-phosphoethanolamine zwitterion + L-serine in the intracellular. L-1-phosphatidylethanolamine:L-serine phosphatidyltransferase (EC 2.7.8.29), encoded by OCQ_RS23000 [OCQ_47190].
- H(+) + 3-sn-phosphatidyl-L-serine ⇌ CO(2) + sn-glycero-3-phosphoethanolamine zwitterion in the intracellular. Phsophatidyl-L-serine carboxy-lyase (EC 4.1.1.65), encoded by OCQ_RS23000 [OCQ_47190].
- H(+) + NADH(2-) + glycerone phosphate ⇌ sn-glycerol 3-phosphate(2-) + NAD(+) in the intracellular. sn-Glycerol-3-phosphate:NAD+ 2-oxidoreductase (EC 1.1.1.261, 1.1.1.8, 1.1.1.94), encoded by OCQ_RS18360 [OCQ_37710] or OCQ_RS22310 [OCQ_45750].
- H(+) + NADPH + glycerone phosphate ⇌ NADP(+) + sn-glycerol 3-phosphate(2-) in the intracellular. sn-Glycerol-3-phosphate:NADP+ 2-oxidoreductase (EC 1.1.1.261, 1.1.1.94), encoded by OCQ_RS18360 [OCQ_37710] or OCQ_RS22310 [OCQ_45750].
- H(+) + sn-glycerol 3-phosphate(2-) + FAD ⇌ H(+) + FADH2 + glycerone phosphate in the intracellular. sn-Glycerol-3-phosphate:(acceptor) 2-oxidoreductase (EC 1.1.5.3, 1.1.99.5), encoded by OCQ_RS10265 [OCQ_20840] or OCQ_RS20810 [OCQ_42710].
- H2O + L-alpha-glycerophosphocholine ⇌ H(+) + sn-glycerol 3-phosphate(2-) + choline in the intracellular. sn-Glycero-3-phosphocholine glycerophosphohydrolase (EC 3.1.4.2, 3.1.4.46), encoded by OCQ_RS00935 [OCQ_01900] or OCQ_RS02460 [OCQ_05000].
- H(+) + CMP + 3-(3-sn-phosphatidyl)-sn-glycerol 1-phosphate ⇌ a CDP-diacylglycerol + sn-glycerol 3-phosphate(2-) in the intracellular. CDP-diacylglycerol:sn-glycerol-3-phosphate 3-phosphatidyltransferase (EC 2.7.8.5), encoded by OCQ_RS12650 [OCQ_25810] or pgsA [OCQ_34400] or pgsA [OCQ_35870].